isovaleric acidemia pathway
Ictidomys tridecemlineatus, Rat Genome Database Pathway Ontology annotations

A rare autosomal condition resulting from an impaired amino acid metabolism.

Identifier: PW:0001874
Synonyms: isovaleric acid CoA dehydrogenase deficiency pathway; isovaleric acidemia disease pathway; isovaleric aciduria pathway; isovaleryl-CoA dehydrogenase deficiency pathway
Parent terms: is a inborn error of amino acid metabolism pathway
Evidence codes: ISO sequence orthology

Genes annotated directly: ISO from SMPDB (30):
- Hsd17b10 (hydroxysteroid 17-beta dehydrogenase 10)
- Mmut (methylmalonyl-CoA mutase)
- Bcat1 (branched chain amino acid transaminase 1)
- Echs1 (enoyl-CoA hydratase, short chain 1)
- Acat1 (acetyl-CoA acetyltransferase 1)
- Dbt (dihydrolipoamide branched chain transacylase E2)
- Acadm (acyl-CoA dehydrogenase medium chain)
- Mccc2 (methylcrotonyl-CoA carboxylase subunit 2)
- Pcca (propionyl-CoA carboxylase subunit alpha)
- Hmgcl (3-hydroxy-3-methylglutaryl-CoA lyase)
- Abat (4-aminobutyrate aminotransferase)
- Acaa2 (acetyl-CoA acyltransferase 2)
- Bckdha (branched chain keto acid dehydrogenase E1 subunit alpha)
- Aldh2 (aldehyde dehydrogenase 2 family member)
- Oxct1 (3-oxoacid CoA-transferase 1)
- Acad8 (acyl-CoA dehydrogenase family member 8)
- Hibadh (3-hydroxyisobutyrate dehydrogenase)
- Hmgcs2 (3-hydroxy-3-methylglutaryl-CoA synthase 2)
- Mccc1 (methylcrotonyl-CoA carboxylase subunit 1)
- Pccb (propionyl-CoA carboxylase subunit beta)
- Dld (dihydrolipoamide dehydrogenase)
- Mcee (methylmalonyl-CoA epimerase)
- Auh (AU RNA binding methylglutaconyl-CoA hydratase)
- Acads (acyl-CoA dehydrogenase short chain)
- Acadsb (acyl-CoA dehydrogenase short/branched chain)
- Ivd (isovaleryl-CoA dehydrogenase)
- Aldh6a1 (aldehyde dehydrogenase 6 family member A1)
- Bckdhb (branched chain keto acid dehydrogenase E1 subunit beta)
- Aox1 (aldehyde oxidase 1)
- Hibch (3-hydroxyisobutyryl-CoA hydrolase)
